A KEGG organism pathway
Organism: Pyrobaculum islandicum (Prokaryotes > Archaea > Thermoproteota > Pyrobaculum)
Derived from the reference map by orthology, which does not show that the pathway is active here.
Only part of this genome's gene assignments is listed here.

## Genes
  Pisl_0960: TOPRIM domain protein [K02316; EC 2.7.7.101]
  Pisl_0816: replicative DNA polymerase I [K02319; EC 2.7.7.7]
  Pisl_0961: replicative DNA polymerase I [K02319; EC 2.7.7.7]
  Pisl_0437: DNA primase small subunit [K02683; EC 2.7.7.102]
  Pisl_1739: ribonuclease H [K03469; EC 3.1.26.4]
  Pisl_1305: RNase HII [K03470; EC 3.1.26.4]
  Pisl_0681: flap endonuclease-1 [K04799; EC 3.1.-.-]
  Pisl_0657: replication factor C large subunit [K04800]
  Pisl_1152: replicative DNA helicase Mcm [K10726; EC 5.6.2.3]
  Pisl_1115: DNA ligase I, ATP-dependent Dnl1 [K10747; EC 6.5.1.1, 6.5.1.6, 6.5.1.7]
  Pisl_0852: DNA primase large subunit [K18882]

The pathway described above: DNA replication - Pyrobaculum islandicum
KEGG pathway pis03030
Class: Genetic Information Processing > Replication and repair

A complex network of interacting proteins and enzymes is required for DNA replication. Generally, DNA replication follows a multistep enzymatic pathway. At the DNA replication fork, a DNA helicase (DnaB or MCM complex) precedes the DNA synthetic machinery and unwinds the duplex parental DNA in cooperation with the SSB or RPA. On the leading strand, replication occurs continuously in a 5 to 3 direction, whereas on the lagging strand, DNA replication occurs discontinuously by synthesis and joining of short Okazaki fragments. In prokaryotes, the leading strand replication apparatus consists of a DNA polymerase (pol III core), a sliding clamp (beta), and a clamp loader (gamma delta complex). The DNA primase (DnaG) is needed to form RNA primers. Normally, during replication of the lagging-strand DNA template, an RNA primer is removed either by an RNase H or by the 5 to 3 exonuclease activity of DNA pol I, and the DNA ligase joins the Okazaki fragments. In eukaryotes, three DNA polymerases (alpha, delta, and epsilon) have been identified. DNA primase forms a permanent complex with DNA polymerase alpha. PCNA and RFC function as a clamp and a clamp loader. FEN 1 and RNase H1 remove the RNA from the Okazaki fragments and DNA ligase I joins the DNA.
